Organism: Mycobacterium florentinum. Proteins placed by automatic annotation (unreviewed entries).

Sub-pathway: AMP from ADP
Step 1 of 1: adenylate kinase (EC 2.7.4.3). Genes: adk (AWC05_01205, A0A1X1TYX1)
  AMP + ATP = 2 ADP [RHEA:12973]

Sub-pathway: AMP from adenine
Step 1 of 1: adenine phosphoribosyltransferase (EC 2.4.2.7). Genes: apt (AWC05_08105, A0A1X1TVP3)
  AMP + diphosphate = 5-phospho-alpha-D-ribose 1-diphosphate + adenine [RHEA:16609]

Pathway: AMP biosynthesis via salvage pathway (purine metabolism) in Mycobacterium florentinum.
